Organism: Saccharomycodes ludwigii. Proteins placed by automatic annotation (unreviewed entries).

Member: tRNA carboxymethyluridine synthase (EC 2.3.1.311). Genes: SCODWIG_02955 (A0A376B9I3)
  uridine(34) in tRNA + acetyl-CoA + S-adenosyl-L-methionine + H2O = 5-(carboxymethyl)uridine(34) in tRNA + 5'-deoxyadenosine + L-methionine + CoA + 2 H(+) [RHEA:61020]
Other members. Genes: SCODWIG_00148 (A0A376B147), SCODWIG_01420 (A0A376B4Z9), SCODWIG_01938 (A0A376B645), SCODWIG_02184 (A0A376B6W2), UBA4 (SCODWIG_02319, A0A376B7B3), SCODWIG_02422 (A0A376B7R4), NCS6 (SCODWIG_03076, A0A376B9G3)

Pathway: 5-methoxycarbonylmethyl-2-thiouridine-tRNA biosynthesis (trna modification) in Saccharomycodes ludwigii.
